AMP biosynthesis via de novo pathway in Chloropicon primus

Class: Purine metabolism. Proteins placed by automatic annotation (unreviewed entries).

Sub-pathway: AMP from IMP
Step 1 of 2: adenylosuccinate synthase (EC 6.3.4.4). Genes: PURA (A3770_11p64600, A0A5B8MWK6)
  IMP + L-aspartate + GTP = N(6)-(1,2-dicarboxyethyl)-AMP + GDP + phosphate + 2 H(+) [RHEA:15753]
Step 2 of 2: adenylosuccinate lyase (EC 4.3.2.2). Genes: A3770_01p00850 (A0A5B8MB30)
  N(6)-(1,2-dicarboxyethyl)-AMP = fumarate + AMP [RHEA:16853]
  (2S)-2-[5-amino-1-(5-phospho-beta-D-ribosyl)imidazole-4-carboxamido]succinate = 5-amino-1-(5-phospho-beta-D-ribosyl)imidazole-4-carboxamide + fumarate [RHEA:23920]
